Urea cycle in Afipia clevelandensis ATCC 49720

Class: Nitrogen metabolism. Proteins placed by automatic annotation (unreviewed entries).

Sub-pathway: L-ornithine and urea from L-arginine
Step 1 of 1: arginase (EC 3.5.3.1). Genes: HMPREF9696_01868 (K8P2G5)
  L-arginine + H2O = urea + L-ornithine [RHEA:20569]
